Pentose and glucuronate interconversions - Prochlorococcus marinus MIT 9303
KEGG pathway pmf00040
Organism: Prochlorococcus marinus MIT 9303 (Prokaryotes > Bacteria > Cyanobacteriota > Prochlorococcus)
Projected from a reference pathway through KEGG orthologs, so not all of it need apply to this organism.
Class: Metabolism > Carbohydrate metabolism

[Reactions]
* UDP-glucose <=> UDP-glucuronate. UDP-glucose + H2O + 2 NAD+ <=> UDP-glucuronate + 2 NADH + 2 H+ (R00286, EC 1.1.1.22). Catalysed by UDPglucose 6-dehydrogenase: ugd (P9303_25391).
* D-Glucose 1-phosphate => UDP-glucose. UTP + D-Glucose 1-phosphate <=> Diphosphate + UDP-glucose (R00289, EC 2.7.7.9). Catalysed by UTP---glucose-1-phosphate uridylyltransferase: P9303_26731.
* D-Ribulose 5-phosphate <=> D-Xylulose 5-phosphate (R01529, EC 5.1.3.1). Catalysed by ribulose-phosphate 3-epimerase: rpe (P9303_16821).
* D-Ribulose <=> D-Ribulose 5-phosphate. ATP + D-Ribulose <=> ADP + D-Ribulose 5-phosphate (R01526, EC 2.7.1.47). Catalysed by D-ribulokinase: xylB (P9303_22191).
